EMBL GEMs Acidocella facilis ATCC 35904: Aromatic Compound degradation
Organism: Acidocella facilis ATCC 35904
3 reactions and 3 genes.
The model file names no subsystems; reactions are grouped by the subsystem or pathway that their identifiers have in BiGG, VMH, KEGG or MetaCyc, so a group may be only a fragment of its pathway.

1. Benzyl alcohol dehydrogenase, EC 1.1.1.90
   NAD+ + Benzyl alcohol <=> H+ + NADH + Benzaldehyde  (cytosol)
   Genes: WP_026438820.1

2. Benzaldehyde dehydrogenase, EC 1.2.1.29
   H2O + NAD+ + Benzaldehyde => 2 H+ + NADH + Benzoate  (cytosol)
   Genes: WP_051622015.1

3. VNDH 2, EC 1.2.1.64
   H2O + NAD+ + 4-Hydroxybenzaldehyde => 4-Hydroxybenzoate + 2 H+ + NADH  (cytosol)
   Genes: WP_081822279.1

Genes: WP_026438820.1, WP_051622015.1, WP_081822279.1